One subsystem of EMBL GEMs Thalassotalea agarivorans DSM 19706, a genome-scale metabolic model of Thalassotalea agarivorans DSM 19706: 112 reactions and 41 genes.
The model file names no subsystems; reactions are grouped by the subsystem or pathway that their identifiers have in BiGG, VMH, KEGG or MetaCyc, so a group may be only a fragment of its pathway.

1. 3-oxoacyl-[acyl-carrier-protein] reductase (n-C4:0), EC 1.1.1.100
   Acetoacetyl-ACP + H+ + NADPH ⇌ (3R)-3-Hydroxyacyl-[acyl-carrier protein] + NADP+  (cytosol)
   Genes: WP_093326756.1 or WP_093328002.1 or WP_093329633.1 or WP_093332275.1

2. 3-hydroxyacyl-[acyl-carrier-protein] dehydratase (n-C4:0), EC 4.2.1.58
   (3R)-3-Hydroxyacyl-[acyl-carrier protein] → But-2-enoyl-[acyl-carrier protein] + H2O  (cytosol)
   Genes: WP_093327528.1 or WP_093328776.1

3. Enoyl-[acyl-carrier-protein] reductase (NADH) (n-C4:0), EC 2.3.1.-
   But-2-enoyl-[acyl-carrier protein] + H+ + NADH → Butyryl-ACP (n-C4:0ACP) + NAD+  (cytosol)

4. 3-oxoacyl-[acyl-carrier-protein] synthase (n-C6:0), EC 2.3.1.86
   Butyryl-ACP (n-C4:0ACP) + H+ + Malonyl-[acyl-carrier protein] → 3-Oxohexanoyl-[acyl-carrier protein] + Acyl carrier protein + CO2  (cytosol)
   Genes: WP_093327437.1 or WP_093329636.1

5. 3-oxoacyl-[acyl-carrier-protein] reductase (n-C6:0), EC 2.3.1.86
   3-Oxohexanoyl-[acyl-carrier protein] + H+ + NADPH ⇌ (R)-3-Hydroxyhexanoyl-[acyl-carrier protein] + NADP+  (cytosol)
   Genes: WP_093326756.1 or WP_093328002.1 or WP_093329633.1 or WP_093332275.1

6. 3-hydroxyacyl-[acyl-carrier-protein] dehydratase (n-C6:0), EC 4.2.1.59
   (R)-3-Hydroxyhexanoyl-[acyl-carrier protein] → H2O + Trans-Hex-2-enoyl-[acyl-carrier protein]  (cytosol)
   Genes: WP_093327528.1 or WP_093328776.1

7. Enoyl-[acyl-carrier-protein] reductase (NADH) (n-C6:0), EC 2.3.1.-
   H+ + NADH + Trans-Hex-2-enoyl-[acyl-carrier protein] → Hexanoyl-ACP (n-C6:0ACP) + NAD+  (cytosol)

8. 3-oxoacyl-[acyl-carrier-protein] synthase (n-C8:0), EC 2.3.1.86
   H+ + Hexanoyl-ACP (n-C6:0ACP) + Malonyl-[acyl-carrier protein] → 3-Oxooctanoyl-[acyl-carrier protein] + Acyl carrier protein + CO2  (cytosol)
   Genes: WP_093327437.1 or WP_093329636.1

9. 3-oxoacyl-[acyl-carrier-protein] reductase (n-C8:0), EC 2.3.1.86
   3-Oxooctanoyl-[acyl-carrier protein] + H+ + NADPH ⇌ (R)-3-Hydroxyoctanoyl-[acyl-carrier protein] + NADP+  (cytosol)
   Genes: WP_093326756.1 or WP_093328002.1 or WP_093329633.1 or WP_093332275.1

10. 3-hydroxyacyl-[acyl-carrier-protein] dehydratase (n-C8:0), EC 4.2.1.59
   (R)-3-Hydroxyoctanoyl-[acyl-carrier protein] → H2O + Trans-Oct-2-enoyl-[acyl-carrier protein]  (cytosol)
   Genes: WP_093327528.1 or WP_093328776.1

11. Enoyl-[acyl-carrier-protein] reductase (NADPH) (n-C8:0), EC 2.3.1.86
   H+ + NADPH + Trans-Oct-2-enoyl-[acyl-carrier protein] → NADP+ + Octanoyl-ACP (n-C8:0ACP)  (cytosol)

12. 3-oxoacyl-[acyl-carrier-protein] synthase (n-C10:0), EC 2.3.1.86
   H+ + Malonyl-[acyl-carrier protein] + Octanoyl-ACP (n-C8:0ACP) → 3-Oxodecanoyl-[acyl-carrier protein] + Acyl carrier protein + CO2  (cytosol)
   Genes: WP_093327437.1 or WP_093329636.1

13. 3-oxoacyl-[acyl-carrier-protein] reductase (n-C10:0), EC 2.3.1.86
   3-Oxodecanoyl-[acyl-carrier protein] + H+ + NADPH ⇌ (R)-3-Hydroxydecanoyl-[acyl-carrier protein] + NADP+  (cytosol)
   Genes: WP_093326756.1 or WP_093328002.1 or WP_093329633.1 or WP_093332275.1

14. 3-hydroxyacyl-[acyl-carrier-protein] dehydratase (n-C10:0), EC 4.2.1.59
   (R)-3-Hydroxydecanoyl-[acyl-carrier protein] → H2O + Trans-Dec-2-enoyl-[acyl-carrier protein]  (cytosol)
   Genes: WP_093327528.1 or WP_093328776.1

15. Trans-2-decenoyl-ACP isomerase
   Trans-Dec-2-enoyl-[acyl-carrier protein] ⇌ Cis-dec-3-enoyl-[acyl-carrier protein] (n-C10:1)  (cytosol)
   Genes: WP_093328776.1

16. 3-oxoacyl-[acyl-carrier-protein] synthase (n-C12:1), EC 2.3.1.41
   Cis-dec-3-enoyl-[acyl-carrier protein] (n-C10:1) + H+ + Malonyl-[acyl-carrier protein] → 3-oxo-cis-dodec-5-enoyl-[acyl-carrier protein] + Acyl carrier protein + CO2  (cytosol)
   Genes: WP_093327437.1

17. 3-oxoacyl-[acyl-carrier-protein] reductase (n-C12:1), EC 1.1.1.100
   3-oxo-cis-dodec-5-enoyl-[acyl-carrier protein] + H+ + NADPH → (R)-3-hydroxy-cis-dodec-5-enoyl-[acyl-carrier protein] + NADP+  (cytosol)
   Genes: WP_093326756.1 or WP_093328002.1 or WP_093329633.1 or WP_093332275.1

18. 3-hydroxyacyl-[acyl-carrier-protein] dehydratase (n-C12:1), EC 4.2.1.61
   (R)-3-hydroxy-cis-dodec-5-enoyl-[acyl-carrier protein] → H2O + Trans-3-cis-5-dodecenoyl-[acyl-carrier protein]  (cytosol)
   Genes: WP_093327528.1 or WP_093328776.1

19. Enoyl-[acyl-carrier-protein] reductase (NADH) (n-C12:1), EC 1.3.1.9
   H+ + NADH + Trans-3-cis-5-dodecenoyl-[acyl-carrier protein] → Cis-dodec-5-enoyl-[acyl-carrier protein] (n-C12:1) + NAD+  (cytosol)

20. 3-oxoacyl-[acyl-carrier-protein] synthase (n-C14:1), EC 2.3.1.41
   Cis-dodec-5-enoyl-[acyl-carrier protein] (n-C12:1) + H+ + Malonyl-[acyl-carrier protein] → 3-oxo-cis-myristol-7-eoyl-[acyl-carrier protein] + Acyl carrier protein + CO2  (cytosol)
   Genes: WP_093327437.1

21. 3-oxoacyl-[acyl-carrier-protein] reductase (n-C14:1), EC 1.1.1.100
   3-oxo-cis-myristol-7-eoyl-[acyl-carrier protein] + H+ + NADPH → (R)-3-hydroxy-cis-myristol-7-eoyl-[acyl-carrier protein] + NADP+  (cytosol)
   Genes: WP_093326756.1 or WP_093328002.1 or WP_093329633.1 or WP_093332275.1

22. 3-hydroxyacyl-[acyl-carrier-protein] dehydratase (n-C14:1), EC 4.2.1.61
   (R)-3-hydroxy-cis-myristol-7-eoyl-[acyl-carrier protein] → H2O + Trans-3-cis-7-myristoleoyl-[acyl-carrier protein]  (cytosol)
   Genes: WP_093327528.1 or WP_093328776.1

23. Enoyl-[acyl-carrier-protein] reductase (NADH) (n-C14:1), EC 1.3.1.9
   H+ + NADH + Trans-3-cis-7-myristoleoyl-[acyl-carrier protein] → NAD+ + Cis-tetradec-7-enoyl-[acyl-carrier protein] (n-C14:1)  (cytosol)

24. 3-oxoacyl-[acyl-carrier-protein] synthase (n-C16:1), EC 2.3.1.41
   H+ + Malonyl-[acyl-carrier protein] + Cis-tetradec-7-enoyl-[acyl-carrier protein] (n-C14:1) → 3-oxo-cis-palm-9-eoyl-[acyl-carrier protein] + Acyl carrier protein + CO2  (cytosol)
   Genes: WP_093327437.1

25. 3-oxoacyl-[acyl-carrier-protein] reductase (n-C16:1), EC 1.1.1.100
   3-oxo-cis-palm-9-eoyl-[acyl-carrier protein] + H+ + NADPH → (R)-3-hydroxy-cis-palm-9-eoyl-[acyl-carrier protein] + NADP+  (cytosol)
   Genes: WP_093326756.1 or WP_093328002.1 or WP_093329633.1 or WP_093332275.1

26. 3-hydroxyacyl-[acyl-carrier-protein] dehydratase (n-C16:1), EC 4.2.1.61
   (R)-3-hydroxy-cis-palm-9-eoyl-[acyl-carrier protein] → H2O + Trans-3-cis-9-palmitoleoyl-[acyl-carrier protein]  (cytosol)
   Genes: WP_093327528.1 or WP_093328776.1

27. Enoyl-[acyl-carrier-protein] reductase (NADH) (n-C16:1), EC 1.3.1.9
   H+ + NADH + Trans-3-cis-9-palmitoleoyl-[acyl-carrier protein] → Cis-hexadec-9-enoyl-[acyl-carrier protein] (n-C16:1) + NAD+  (cytosol)

28. 3-oxoacyl-[acyl-carrier-protein] synthase (n-C18:1), EC 2.3.1.179
   H+ + Cis-hexadec-9-enoyl-[acyl-carrier protein] (n-C16:1) + Malonyl-[acyl-carrier protein] → 3-oxo-cis-vacc-11-enoyl-[acyl-carrier protein] + Acyl carrier protein + CO2  (cytosol)
   Genes: WP_093327437.1 or WP_093329636.1

29. 3-oxoacyl-[acyl-carrier-protein] reductase (n-C18:1), EC 1.1.1.100
   3-oxo-cis-vacc-11-enoyl-[acyl-carrier protein] + H+ + NADPH → (R)-3-hydroxy-cis-vacc-11-enoyl-[acyl-carrier protein] + NADP+  (cytosol)
   Genes: WP_093326756.1 or WP_093328002.1 or WP_093329633.1 or WP_093332275.1

30. 3-hydroxyacyl-[acyl-carrier-protein] dehydratase (n-C18:1), EC 4.2.1.61
   (R)-3-hydroxy-cis-vacc-11-enoyl-[acyl-carrier protein] → H2O + Trans-3-cis-11-vacceoyl-[acyl-carrier protein]  (cytosol)
   Genes: WP_093327528.1 or WP_093328776.1

31. Enoyl-[acyl-carrier-protein] reductase (NADH) (n-C18:1), EC 1.3.1.9
   H+ + NADH + Trans-3-cis-11-vacceoyl-[acyl-carrier protein] → NAD+ + Cis-octadec-11-enoyl-[acyl-carrier protein] (n-C18:1)  (cytosol)

32. Acyl-[acyl-carrier-protein] synthetase  (n-C14:1), EC 6.2.1.20
   Acyl carrier protein + ATP + Tetradecenoate (n-C14:1) → AMP + Diphosphate + Cis-tetradec-7-enoyl-[acyl-carrier protein] (n-C14:1)  (cytosol)

33. Fatty-acyl-ACP hydrolase, EC 3.1.2.14
   H2O + Cis-tetradec-7-enoyl-[acyl-carrier protein] (n-C14:1) → Acyl carrier protein + H+ + Tetradecenoate (n-C14:1)  (cytosol)
   Genes: WP_093327031.1

34. Acyl-[acyl-carrier-protein] synthetase  (n-C16:1)
   Acyl carrier protein + ATP + Hexadecenoate (n-C16:1) → AMP + Cis-hexadec-9-enoyl-[acyl-carrier protein] (n-C16:1) + Diphosphate  (cytosol)

35. Fatty-acyl-ACP hydrolase, EC 3.1.2.14
   H2O + Cis-hexadec-9-enoyl-[acyl-carrier protein] (n-C16:1) → Acyl carrier protein + H+ + Hexadecenoate (n-C16:1)  (cytosol)
   Genes: WP_093327031.1

36. Acyl-[acyl-carrier-protein] synthetase  (n-C18:1)
   Acyl carrier protein + ATP + Octadecenoate (n-C18:1) → AMP + Cis-octadec-11-enoyl-[acyl-carrier protein] (n-C18:1) + Diphosphate  (cytosol)

37. Acyl-[acyl-carrier-protein] synthetase  (n-C18:0), EC 6.2.1.20
   Acyl carrier protein + ATP + Octadecanoate (n-C18:0) → AMP + Octadecanoyl-ACP (n-C18:0ACP) + Diphosphate  (cytosol)

38. Acyl-[acyl-carrier-protein] synthetase  (n-C12:0), EC 6.2.1.
   Acyl carrier protein + ATP + Dodecanoate (n-C12:0) → AMP + Dodecanoyl-ACP (n-C12:0ACP) + Diphosphate  (cytosol)

39. 3-oxoacyl-[acyl-carrier-protein] synthase (n-C14:0), EC 2.3.1.86
   Dodecanoyl-ACP (n-C12:0ACP) + H+ + Malonyl-[acyl-carrier protein] → 3-Oxotetradecanoyl-[acyl-carrier protein] + Acyl carrier protein + CO2  (cytosol)
   Genes: WP_093327437.1 or WP_093329636.1

40. 3-oxoacyl-[acyl-carrier-protein] reductase (n-C14:0), EC 2.3.1.86
   3-Oxotetradecanoyl-[acyl-carrier protein] + H+ + NADPH ⇌ (R)-3-Hydroxytetradecanoyl-[acyl-carrier protein] + NADP+  (cytosol)
   Genes: WP_093326756.1 or WP_093328002.1 or WP_093329633.1 or WP_093332275.1

41. 3-hydroxyacyl-[acyl-carrier-protein] dehydratase (n-C14:0), EC 4.2.1.59
   (R)-3-Hydroxytetradecanoyl-[acyl-carrier protein] → H2O + Trans-Tetradec-2-enoyl-[acyl-carrier protein]  (cytosol)
   Genes: WP_093327528.1 or WP_093328776.1

42. Enoyl-[acyl-carrier-protein] reductase (NADH) (n-C14:0), EC 2.3.1.-
   H+ + NADH + Trans-Tetradec-2-enoyl-[acyl-carrier protein] → Myristoyl-ACP (n-C14:0ACP) + NAD+  (cytosol)

43. 3-oxoacyl-[acyl-carrier-protein] synthase (n-C16:0), EC 2.3.1.86
   H+ + Malonyl-[acyl-carrier protein] + Myristoyl-ACP (n-C14:0ACP) → 3-Oxohexadecanoyl-[acyl-carrier protein] + Acyl carrier protein + CO2  (cytosol)
   Genes: WP_093327437.1 or WP_093329636.1

44. 3-oxoacyl-[acyl-carrier-protein] reductase (n-C16:0), EC 2.3.1.86
   3-Oxohexadecanoyl-[acyl-carrier protein] + H+ + NADPH ⇌ R-3-hydroxypalmitoyl-[acyl-carrier protein] + NADP+  (cytosol)
   Genes: WP_093326756.1 or WP_093328002.1 or WP_093329633.1 or WP_093332275.1

45. 3-hydroxyacyl-[acyl-carrier-protein] dehydratase (n-C16:0), EC 4.2.1.59
   R-3-hydroxypalmitoyl-[acyl-carrier protein] → H2O + Trans-Hexadec-2-enoyl-[acyl-carrier protein]  (cytosol)
   Genes: WP_093327528.1 or WP_093328776.1

46. Enoyl-[acyl-carrier-protein] reductase (NADPH) (n-C16:0), EC 1.3.1.10
   H+ + NADPH + Trans-Hexadec-2-enoyl-[acyl-carrier protein] → NADP+ + Palmitoyl-ACP (n-C16:0ACP)  (cytosol)

47. 3-oxoacyl-[acyl-carrier-protein] synthase (n-C18:0), EC 2.3.1.41
   H+ + Malonyl-[acyl-carrier protein] + Palmitoyl-ACP (n-C16:0ACP) → 3-Oxooctadecanoyl-[acyl-carrier protein] + Acyl carrier protein + CO2  (cytosol)
   Genes: WP_093327437.1 or WP_093329636.1

48. 3-oxoacyl-[acyl-carrier-protein] reductase (n-C18:0), EC 1.1.1.100
   3-Oxooctadecanoyl-[acyl-carrier protein] + H+ + NADPH ⇌ (R)-3-Hydroxyoctadecanoyl-[acyl-carrier protein] + NADP+  (cytosol)
   Genes: WP_093326756.1 or WP_093328002.1 or WP_093329633.1 or WP_093332275.1

49. 3-hydroxyacyl-[acyl-carrier-protein] dehydratase (n-C18:0), EC 4.2.1.61
   (R)-3-Hydroxyoctadecanoyl-[acyl-carrier protein] → H2O + Trans-octadec-2-enoyl-[acyl-carrier protein]  (cytosol)
   Genes: WP_093327528.1 or WP_093328776.1

50. Enoyl-[acyl-carrier-protein] reductase (NADH) (n-C18:0), EC 1.3.1.9
   H+ + NADH + Trans-octadec-2-enoyl-[acyl-carrier protein] → NAD+ + Octadecanoyl-ACP (n-C18:0ACP)  (cytosol)

51. Acyl-[acyl-carrier-protein] synthetase  (n-C10:0), EC 6.2.1.20
   Acyl carrier protein + ATP + Decanoate (n-C10:0) → AMP + Decanoyl-ACP (n-C10:0ACP) + Diphosphate  (cytosol)

52. 3-oxoacyl-[acyl-carrier-protein] synthase (n-C12:0), EC 2.3.1.86
   Decanoyl-ACP (n-C10:0ACP) + H+ + Malonyl-[acyl-carrier protein] → 3-Oxododecanoyl-[acyl-carrier protein] + Acyl carrier protein + CO2  (cytosol)
   Genes: WP_093327437.1 or WP_093329636.1

53. 3-oxoacyl-[acyl-carrier-protein] reductase (n-C12:0), EC 2.3.1.86
   3-Oxododecanoyl-[acyl-carrier protein] + H+ + NADPH ⇌ (R)-3-Hydroxydodecanoyl-[acyl-carrier protein] + NADP+  (cytosol)
   Genes: WP_093326756.1 or WP_093328002.1 or WP_093329633.1 or WP_093332275.1

54. 3-hydroxyacyl-[acyl-carrier-protein] dehydratase (n-C12:0), EC 4.2.1.59
   (R)-3-Hydroxydodecanoyl-[acyl-carrier protein] → H2O + Trans-Dodec-2-enoyl-[acyl-carrier protein]  (cytosol)
   Genes: WP_093327528.1 or WP_093328776.1

55. Enoyl-[acyl-carrier-protein] reductase (NADH) (n-C12:0), EC 2.3.1.-
   H+ + NADH + Trans-Dodec-2-enoyl-[acyl-carrier protein] → Dodecanoyl-ACP (n-C12:0ACP) + NAD+  (cytosol)

56. Fatty-acyl-ACP hydrolase, EC 3.1.2.21
   Dodecanoyl-ACP (n-C12:0ACP) + H2O → Acyl carrier protein + Dodecanoate (n-C12:0) + H+  (cytosol)
   Genes: WP_093327031.1

57. Acyl-[acyl-carrier-protein] synthetase  (n-C8:0), EC 6.2.1.
   Acyl carrier protein + ATP + Octanoate (n-C8:0) → AMP + Octanoyl-ACP (n-C8:0ACP) + Diphosphate  (cytosol)

58. Fatty-acyl-ACP hydrolase, EC 3.1.2.21
   H2O + Octanoyl-ACP (n-C8:0ACP) → Acyl carrier protein + H+ + Octanoate (n-C8:0)  (cytosol)
   Genes: WP_093327031.1

59. Fatty-acyl-ACP hydrolase, EC 3.1.2.21
   Decanoyl-ACP (n-C10:0ACP) + H2O → Acyl carrier protein + Decanoate (n-C10:0) + H+  (cytosol)
   Genes: WP_093327031.1

60. Fatty-acyl-ACP hydrolase, EC 3.1.2.14
   H2O + Palmitoyl-ACP (n-C16:0ACP) → Acyl carrier protein + H+ + Hexadecanoate (n-C16:0)  (cytosol)
   Genes: WP_093327031.1

61. Fatty-acyl-ACP hydrolase, EC 3.1.2.14
   H2O + Myristoyl-ACP (n-C14:0ACP) → Acyl carrier protein + H+ + Tetradecanoate (n-C14:0)  (cytosol)
   Genes: WP_093327031.1

62. D-alanine-D-alanine ligase (reversible), EC 6.3.2.4
   2 D-Alanine + ATP ⇌ ADP + D-Alanyl-D-alanine + H+ + Phosphate  (cytosol)
   Genes: WP_093327981.1

63. UDP-N-acetylmuramoyl-L-alanyl-D-glutamyl-meso-2,6-diaminopimeloyl-D-alanyl-D-alanine synthetase, EC 6.3.2.10
   D-Alanyl-D-alanine + ATP + UDP-N-acetylmuramoyl-L-alanyl-D-gamma-glutamyl-meso-2,6-diaminopimelate → ADP + H+ + Phosphate + UDP-N-acetylmuramoyl-L-alanyl-D-glutamyl-meso-2,6-diaminopimeloyl-D-alanyl-D-alanine  (cytosol)
   Genes: WP_093327989.1

64. Phospho-N-acetylmuramoyl-pentapeptide-transferase (meso-2,6-diaminopimelate), EC 2.7.8.13
   Undecaprenyl phosphate + UDP-N-acetylmuramoyl-L-alanyl-D-glutamyl-meso-2,6-diaminopimeloyl-D-alanyl-D-alanine → Undecaprenyl-diphospho-N-acetylmuramoyl-L-alanyl-D-glutamyl-meso-2,6-diaminopimeloyl-D-alanyl-D-alanine + UMP  (cytosol)
   Genes: WP_093327988.1

65. UDP-N-acetylglucosamine-N-acetylmuramyl-(pentapeptide)pyrophosphoryl-undecaprenol N-acetylglucosamine transferase, EC 2.4.1.227
   UDP-N-acetyl-D-glucosamine + Undecaprenyl-diphospho-N-acetylmuramoyl-L-alanyl-D-glutamyl-meso-2,6-diaminopimeloyl-D-alanyl-D-alanine → H+ + Undecaprenyl-diphospho-N-acetylmuramoyl-(N-acetylglucosamine)-L-ala-D-glu-meso-2,6-diaminopimeloyl-D-ala-D-ala + UDP  (cytosol)
   Genes: WP_093327984.1

66. Ethanolamine ammonia-lyase, EC 4.3.1.7
   Ethanolamine → Acetaldehyde + Ammonium  (cytosol)

67. Fatty-acid-CoA ligase (decanoate transport via vectoral Co-A coupling)
   ATP [cytosol] + CoA [cytosol] + Decanoate (n-C10:0) [periplasm] + H+ [periplasm] → AMP [cytosol] + Decanoyl-CoA (n-C10:0CoA) [cytosol] + H+ [cytosol] + Diphosphate [cytosol]
   Genes: WP_093326695.1 or WP_093328940.1

68. Fatty-acid-CoA thioesterase (decanoate), EC 3.1.2.2
   Decanoyl-CoA (n-C10:0CoA) + H2O → CoA + Decanoate (n-C10:0) + H+  (cytosol)
   Genes: WP_093328594.1

69. Fatty-acid-CoA ligase (dodecanoate transport via vectoral Co-A coupling)
   ATP [cytosol] + CoA [cytosol] + Dodecanoate (n-C12:0) [periplasm] + H+ [periplasm] → AMP [cytosol] + Dodecanoyl-CoA (n-C12:0CoA) [cytosol] + H+ [cytosol] + Diphosphate [cytosol]
   Genes: WP_093326695.1 or WP_093328940.1

70. Fatty-acid-CoA thioesterase (dodecanoate), EC 3.1.2.2
   Dodecanoyl-CoA (n-C12:0CoA) + H2O → CoA + Dodecanoate (n-C12:0) + H+  (cytosol)
   Genes: WP_093328594.1

71. Fatty-acid-CoA ligase (tetradecanoate transport via vectoral Co-A coupling)
   ATP [cytosol] + CoA [cytosol] + H+ [periplasm] + Tetradecanoate (n-C14:0) [periplasm] → AMP [cytosol] + H+ [cytosol] + Diphosphate [cytosol] + Tetradecanoyl-CoA (n-C14:0CoA) [cytosol]
   Genes: WP_093326695.1 or WP_093328940.1

72. Fatty-acid-CoA thioesterase (tetradecanoate), EC 3.1.2.2
   H2O + Tetradecanoyl-CoA (n-C14:0CoA) → CoA + H+ + Tetradecanoate (n-C14:0)  (cytosol)
   Genes: WP_093328594.1 or WP_093329419.1

73. Fatty-acid-CoA ligase (tetradecenoate transport via vectoral Co-A coupling)
   ATP [cytosol] + CoA [cytosol] + H+ [periplasm] + Tetradecenoate (n-C14:1) [periplasm] → AMP [cytosol] + H+ [cytosol] + Diphosphate [cytosol] + Tetradecenoyl-CoA (n-C14:1CoA) [cytosol]
   Genes: WP_093328940.1

74. Fatty-acid-CoA thioesterase (tetradecenoate)
   H2O + Tetradecenoyl-CoA (n-C14:1CoA) → CoA + H+ + Tetradecenoate (n-C14:1)  (cytosol)
   Genes: WP_093328594.1

75. Fatty-acid-CoA ligase (hexadecanoate transport via vectoral Co-A coupling)
   ATP [cytosol] + CoA [cytosol] + H+ [periplasm] + Hexadecanoate (n-C16:0) [periplasm] → AMP [cytosol] + H+ [cytosol] + Palmitoyl-CoA (n-C16:0CoA) [cytosol] + Diphosphate [cytosol]
   Genes: WP_093326695.1 or WP_093328940.1

76. Fatty-acid-CoA thioesterase (hexadecanoate), EC 3.1.2.22
   H2O + Palmitoyl-CoA (n-C16:0CoA) → CoA + H+ + Hexadecanoate (n-C16:0)  (cytosol)
   Genes: WP_093328594.1 or WP_093329419.1

77. Fatty-acid-CoA ligase (hexadecenoate transport via vectoral Co-A coupling)
   ATP [cytosol] + CoA [cytosol] + H+ [periplasm] + Hexadecenoate (n-C16:1) [periplasm] → AMP [cytosol] + H+ [cytosol] + Hexadecenoyl-CoA (n-C16:1CoA) [cytosol] + Diphosphate [cytosol]
   Genes: WP_093328940.1

78. Fatty-acid-CoA thioesterase (hexadecenoate)
   H2O + Hexadecenoyl-CoA (n-C16:1CoA) → CoA + H+ + Hexadecenoate (n-C16:1)  (cytosol)
   Genes: WP_093328594.1 or WP_093329419.1

79. Fatty-acid-CoA ligase (octadecanoate transport via vectoral Co-A coupling)
   ATP [cytosol] + CoA [cytosol] + H+ [periplasm] + Octadecanoate (n-C18:0) [periplasm] → AMP [cytosol] + H+ [cytosol] + Diphosphate [cytosol] + Stearoyl-CoA (n-C18:0CoA) [cytosol]
   Genes: WP_093328940.1

80. Fatty-acid-CoA thioesterase (octadecanoate), EC 3.1.2.2
   H2O + Stearoyl-CoA (n-C18:0CoA) → CoA + H+ + Octadecanoate (n-C18:0)  (cytosol)
   Genes: WP_093328594.1

81. Fatty-acid-CoA ligase (octadecenoate transport via vectoral Co-A coupling)
   ATP [cytosol] + CoA [cytosol] + H+ [periplasm] + Octadecenoate (n-C18:1) [periplasm] → AMP [cytosol] + H+ [cytosol] + Octadecenoyl-CoA (n-C18:1CoA) [cytosol] + Diphosphate [cytosol]
   Genes: WP_093328940.1

82. Fatty-acid-CoA thioesterase (octadecenoate)
   H2O + Octadecenoyl-CoA (n-C18:1CoA) → CoA + H+ + Octadecenoate (n-C18:1)  (cytosol)
   Genes: WP_093328594.1

83. Fatty-acid-CoA ligase (hexanoate transport via vectoral Co-A coupling)
   ATP [cytosol] + CoA [cytosol] + H+ [periplasm] + Hexanoate (n-C6:0) [periplasm] → AMP [cytosol] + H+ [cytosol] + Hexanoyl-CoA (n-C6:0CoA) [cytosol] + Diphosphate [cytosol]
   Genes: WP_093326695.1 or WP_093328940.1

84. Fatty-acid-CoA thioesterase (hexanoate)
   H2O + Hexanoyl-CoA (n-C6:0CoA) → CoA + H+ + Hexanoate (n-C6:0)  (cytosol)
   Genes: WP_093328594.1

85. Fatty-acid-CoA ligase (octanoate transport via vectoral Co-A coupling)
   ATP [cytosol] + CoA [cytosol] + H+ [periplasm] + Octanoate (n-C8:0) [periplasm] → AMP [cytosol] + H+ [cytosol] + Octanoyl-CoA (n-C8:0CoA) [cytosol] + Diphosphate [cytosol]
   Genes: WP_093326695.1 or WP_093328940.1

86. Fatty-acid-CoA thioesterase (octanoate)
   H2O + Octanoyl-CoA (n-C8:0CoA) → CoA + H+ + Octanoate (n-C8:0)  (cytosol)
   Genes: WP_093328594.1

87. Glucosamine-1-phosphate N-acetyltransferase, EC 2.3.1.157
   Acetyl-CoA + D-Glucosamine 1-phosphate → N-Acetyl-D-glucosamine 1-phosphate + CoA + H+  (cytosol)
   Genes: WP_093330598.1

88. UDP-N-acetylglucosamine diphosphorylase, EC 2.7.7.23
   N-Acetyl-D-glucosamine 1-phosphate + H+ + UTP → Diphosphate + UDP-N-acetyl-D-glucosamine  (cytosol)
   Genes: WP_093330598.1

89. UDP-N-acetylglucosamine:undecaprenylphosphate N-acetylglucosamine -1-phosphate transferase
   UDP-N-acetyl-D-glucosamine + Undecaprenyl phosphate → UMP + Undecaprenyl diphospho N-acetyl-glucosamine  (cytosol)
   Genes: WP_093326957.1

90. UDP-N-acetylglucosamine 1-carboxyvinyltransferase, EC 2.5.1.7
   Phosphoenolpyruvate + UDP-N-acetyl-D-glucosamine → Phosphate + UDP-N-acetyl-3-O-(1-carboxyvinyl)-D-glucosamine  (cytosol)
   Genes: WP_093330220.1

91. UDP-N-acetylenolpyruvoylglucosamine reductase, EC 1.3.1.98
   H+ + NADPH + UDP-N-acetyl-3-O-(1-carboxyvinyl)-D-glucosamine → NADP+ + UDP-N-acetylmuramate  (cytosol)
   Genes: WP_093332489.1

92. UDP-N-acetylmuramoyl-L-alanine synthetase, EC 6.3.2.8
   L-Alanine + ATP + UDP-N-acetylmuramate → ADP + H+ + Phosphate + UDP-N-acetylmuramoyl-L-alanine  (cytosol)
   Genes: WP_093327982.1

93. UDP-N-acetylmuramoyl-L-alanyl-D-glutamate synthetase, EC 6.3.2.9
   ATP + D-Glutamate + UDP-N-acetylmuramoyl-L-alanine → ADP + H+ + Phosphate + UDP-N-acetylmuramoyl-L-alanyl-D-glutamate  (cytosol)
   Genes: WP_093327987.1

94. UDP-N-acetylmuramoyl-L-alanyl-D-glutamyl-meso-2,6-diaminopimelate synthetase, EC 6.3.2.13
   Meso-2,6-Diaminoheptanedioate + ATP + UDP-N-acetylmuramoyl-L-alanyl-D-glutamate → ADP + H+ + Phosphate + UDP-N-acetylmuramoyl-L-alanyl-D-gamma-glutamyl-meso-2,6-diaminopimelate  (cytosol)
   Genes: WP_093327990.1

95. Glucose-1-phosphate thymidylyltransferase, EC 2.7.7.24
   DTTP + D-Glucose 1-phosphate + H+ → DTDPglucose + Diphosphate  (cytosol)
   Genes: WP_093326969.1

96. DTDPglucose 4,6-dehydratase, EC 4.2.1.46
   DTDPglucose → DTDP-4-dehydro-6-deoxy-D-glucose + H2O  (cytosol)
   Genes: WP_093326645.1 or WP_093326965.1 or WP_093326974.1

97. DTDP-4-dehydrorhamnose 3,5-epimerase, EC 5.1.3.13
   DTDP-4-dehydro-6-deoxy-D-glucose → DTDP-4-dehydro-6-deoxy-L-mannose  (cytosol)
   Genes: WP_093326971.1

98. DTDP-4-dehydrorhamnose reductase, EC 1.1.1.133
   DTDP-4-dehydro-6-deoxy-L-mannose + H+ + NADPH → DTDP-L-rhamnose + NADP+  (cytosol)
   Genes: WP_093326973.1

99. UTP-glucose-1-phosphate uridylyltransferase (irreversible), EC 2.7.7.9
   D-Glucose 1-phosphate + H+ + UTP → Diphosphate + UDPglucose  (cytosol)
   Genes: WP_093326997.1

100. UDPglucose 6-dehydrogenase, EC 1.1.1.22
   H2O + 2 NAD+ + UDPglucose → 3 H+ + 2 NADH + UDP-D-glucuronate  (cytosol)
   Genes: WP_093326992.1

101. Glutamine-fructose-6-phosphate transaminase, EC 2.6.1.16
   D-Fructose 6-phosphate + L-Glutamine → D-Glucosamine 6-phosphate + L-Glutamate  (cytosol)
   Genes: WP_093330584.1 or WP_093332148.1

102. Phosphoglucosamine mutase, EC 5.4.2.10
   D-Glucosamine 1-phosphate ⇌ D-Glucosamine 6-phosphate  (cytosol)
   Genes: WP_093330140.1 or WP_093331263.1

103. Glutamate racemase, EC 5.1.1.3
   D-Glutamate ⇌ L-Glutamate  (cytosol)
   Genes: WP_093329250.1

104. Myo-inositol 1-phosphatase, EC 3.1.3.25
   H2O + 1D-myo-Inositol 1-phosphate → Myo-Inositol + Phosphate  (cytosol)
   Genes: WP_093327057.1

105. Phospholipase A (phosphatidylglycerol)
   H2O + 0.02 Phosphatidylglycerol (Ecoli) → H+ + 0.36 Hexadecanoate (n-C16:0) + 0.07 Hexadecenoate (n-C16:1) + 0.5 Octadecenoate (n-C18:1) + 0.02 Tetradecanoate (n-C14:0) + 0.05 Tetradecenoate (n-C14:1) + 0.02 Acyl-glycerophosphoglycerol (E.coli)  (cytosol)
   Genes: WP_093329256.1

106. Lysophospholipase L (acyl-glycerophosphoglycerol)
   H2O + 0.02 Acyl-glycerophosphoglycerol (E.coli) → Glycerophosphoglycerol + H+ + 0.36 Hexadecanoate (n-C16:0) + 0.07 Hexadecenoate (n-C16:1) + 0.5 Octadecenoate (n-C18:1) + 0.02 Tetradecanoate (n-C14:0) + 0.05 Tetradecenoate (n-C14:1)  (cytosol)
   Genes: WP_093332041.1

107. Phosphlipase A (phosphatidylethanolamine)
   H2O + 0.02 Phosphatidylethanolamine (ecoli) → H+ + 0.36 Hexadecanoate (n-C16:0) + 0.07 Hexadecenoate (n-C16:1) + 0.5 Octadecenoate (n-C18:1) + 0.02 Tetradecanoate (n-C14:0) + 0.05 Tetradecenoate (n-C14:1) + 0.02 Acyl-glycerophosphoethanolamine (E.coli)  (cytosol)
   Genes: WP_093329256.1

108. Lysophospholipase L (acyl-glycerophosphoethanolamine)
   H2O + 0.02 Acyl-glycerophosphoethanolamine (E.coli) → Sn-Glycero-3-phosphoethanolamine + H+ + 0.36 Hexadecanoate (n-C16:0) + 0.07 Hexadecenoate (n-C16:1) + 0.5 Octadecenoate (n-C18:1) + 0.02 Tetradecanoate (n-C14:0) + 0.05 Tetradecenoate (n-C14:1)  (cytosol)
   Genes: WP_093332041.1

109. Undecaprenyl-diphosphatase
   H2O + Undecaprenyl diphosphate → H+ + Phosphate + Undecaprenyl phosphate  (cytosol)
   Genes: WP_093327876.1

110. Undecaprenyl-diphosphatase (periplasm)
   H2O + Undecaprenyl diphosphate → H+ + Phosphate + Undecaprenyl phosphate  (extracellular space)
   Genes: WP_093327876.1

111. Undecaprenyl-diphosphatase (periplasm)
   H2O + Undecaprenyl diphosphate → H+ + Phosphate + Undecaprenyl phosphate  (periplasm)
   Genes: WP_093327876.1

112. UDPgalactopyranose mutase, EC 5.4.99.9
   UDPgalactose → UDP-D-galacto-1,4-furanose  (cytosol)

Genes: WP_093327528.1, WP_093328776.1, WP_093326756.1, WP_093328002.1, WP_093329633.1, WP_093332275.1, WP_093327437.1, WP_093329636.1, WP_093326957.1, WP_093327981.1, WP_093327031.1, WP_093328594.1, WP_093329419.1, WP_093326695.1, WP_093328940.1, WP_093330598.1, WP_093326969.1, WP_093326997.1, WP_093330584.1, WP_093332148.1, WP_093329250.1, WP_093332041.1, WP_093327057.1, WP_093327988.1, WP_093330140.1, WP_093331263.1, WP_093329256.1, WP_093326971.1, WP_093326973.1, WP_093326645.1, WP_093326965.1, WP_093326974.1, WP_093327990.1, WP_093330220.1, WP_093327984.1, WP_093327987.1, WP_093327982.1, WP_093332489.1, WP_093327876.1, WP_093326992.1, WP_093327989.1

Subsystem: Cell Envelope Biosynthesis